Cell cycle organisation > mitosis and meiosis > meiotic recombination > meiotic crossover > class I interference-sensitive crossover pathway
Triticum dicoccoides, MapMan bin assignment (PLAZA 5.0)

Identifier: 13.3.5.5.1
Parent bin: Cell cycle organisation > mitosis and meiosis > meiotic recombination > meiotic crossover
Child terms with annotated genes: Cell cycle organisation > mitosis and meiosis > meiotic recombination > meiotic crossover > class I interference-sensitive crossover pathway > DNA helicase (RCK/MER3) (2); Cell cycle organisation > mitosis and meiosis > meiotic recombination > meiotic crossover > class I interference-sensitive crossover pathway > MSH4-MSH5 Holliday junction stabilizing heterodimer (3); Cell cycle organisation > mitosis and meiosis > meiotic recombination > meiotic crossover > class I interference-sensitive crossover pathway > transverse filament protein of synaptonemal complex (ZYP1/ZIP1) (2); Cell cycle organisation > mitosis and meiosis > meiotic recombination > meiotic crossover > class I interference-sensitive crossover pathway > SHOC1-PTD heterodimer (6); Cell cycle organisation > mitosis and meiosis > meiotic recombination > meiotic crossover > class I interference-sensitive crossover pathway > accessory protein (SPO22/ZIP4) (3); Cell cycle organisation > mitosis and meiosis > meiotic recombination > meiotic crossover > class I interference-sensitive crossover pathway > double Holliday junction resolving protein (MLH3) (2); Cell cycle organisation > mitosis and meiosis > meiotic recombination > meiotic crossover > class I interference-sensitive crossover pathway > pachytene checkpoint protein (PCH2/CRC1) (2); Cell cycle organisation > mitosis and meiosis > meiotic recombination > meiotic crossover > class I interference-sensitive crossover pathway > accessory protein (HEI10/ZIP3) (2); Cell cycle organisation > mitosis and meiosis > meiotic recombination > meiotic crossover > class I interference-sensitive crossover pathway > accessory protein (BVF1) (2)

Cell cycle organisation > mitosis and meiosis > meiotic recombination > meiotic crossover > class I interference-sensitive crossover pathway > DNA helicase (RCK/MER3) (2):
TRIDC4BG030700 TRIDC4AG018550

Cell cycle organisation > mitosis and meiosis > meiotic recombination > meiotic crossover > class I interference-sensitive crossover pathway > MSH4-MSH5 Holliday junction stabilizing heterodimer (3):
LOC119353827, LOC119308822, MSH5

Cell cycle organisation > mitosis and meiosis > meiotic recombination > meiotic crossover > class I interference-sensitive crossover pathway > transverse filament protein of synaptonemal complex (ZYP1/ZIP1) (2):
TRIDC2AG046770, TRIDC2BG049450

Cell cycle organisation > mitosis and meiosis > meiotic recombination > meiotic crossover > class I interference-sensitive crossover pathway > SHOC1-PTD heterodimer (6):
- LOC119286382 (protein SHORTAGE IN CHIASMATA 1 homolog)
- LOC119295389 (protein SHORTAGE IN CHIASMATA 1 homolog)
- LOC119317263 (protein SHORTAGE IN CHIASMATA 1 homolog)
- LOC119325056 (protein SHORTAGE IN CHIASMATA 1 homolog)
- TRIDC2AG009190
- TRIDC2BG010880

Cell cycle organisation > mitosis and meiosis > meiotic recombination > meiotic crossover > class I interference-sensitive crossover pathway > accessory protein (SPO22/ZIP4) (3):
- LOC119269906 (TPR repeat-containing protein ZIP4-like)
- TRIDC3BG064160
- TRIDC5BG042320

Cell cycle organisation > mitosis and meiosis > meiotic recombination > meiotic crossover > class I interference-sensitive crossover pathway > double Holliday junction resolving protein (MLH3) (2):
LOC119302829 TRIDC5BG055760

Cell cycle organisation > mitosis and meiosis > meiotic recombination > meiotic crossover > class I interference-sensitive crossover pathway > pachytene checkpoint protein (PCH2/CRC1) (2):
LOC119355486, LOC119364612

Cell cycle organisation > mitosis and meiosis > meiotic recombination > meiotic crossover > class I interference-sensitive crossover pathway > accessory protein (HEI10/ZIP3) (2):
- LOC119316805 (E3 ubiquitin-protein ligase CCNB1IP1 homolog)
- LOC119325095 (E3 ubiquitin-protein ligase CCNB1IP1 homolog)

Cell cycle organisation > mitosis and meiosis > meiotic recombination > meiotic crossover > class I interference-sensitive crossover pathway > accessory protein (BVF1) (2):
- LOC119268100 (uncharacterized LOC119268100)
- LOC119276000 (uncharacterized LOC119276000)
